Organism: Methylotenera mobilis JLW8. Proteins placed by automatic annotation (unreviewed entries).

Member: ribonucleoside-diphosphate reductase (EC 1.17.4.1). Genes: Mmol_1920 (C6WYA4), Mmol_1921 (C6WYA5)
  a 2'-deoxyribonucleoside 5'-diphosphate + [thioredoxin]-disulfide + H2O = a ribonucleoside 5'-diphosphate + [thioredoxin]-dithiol [RHEA:23252]

Pathway: DNA replication (genetic information processing) in Methylotenera mobilis JLW8.
